# KEGG_UBIQUITIN_CARBOXYL-TERMINAL_HYDROLASE_12/46

Organism: Populus trichocarpa
Source: PlantGSEA

ubiquitin carboxyl-terminal hydrolase 12/46

Genes (2):
Potri.005G074900, Potri.007G093600
